A KEGG organism pathway
Organism: Geobacter anodireducens (Prokaryotes > Bacteria > Thermodesulfobacteriota > Geobacter)
Genes are placed on KEGG's reference pathway by orthology. The organism may not use every step.
Only part of this genome's gene assignments is listed here.

Reactions:
2-Hydroxymuconate <=> gamma-Oxalocrotonate (R03966, EC 5.3.2.6). Catalysed by 4-oxalocrotonate tautomerase: A2G06_09160.
(S)-3-Hydroxybutanoyl-CoA => Acetoacetyl-CoA. (S)-3-Hydroxybutanoyl-CoA + NADP+ <=> Acetoacetyl-CoA + NADPH + H+ (R01976, EC 1.1.1.157). Catalysed by 3-hydroxybutyryl-CoA dehydrogenase: A2G06_13080.

This pathway is Benzoate degradation - Geobacter anodireducens.
KEGG pathway gao00362
Class: Metabolism > Xenobiotics biodegradation and metabolism
